Organism: Shewanella frigidimarina NCIMB 400. Proteins placed by automatic annotation (unreviewed entries).

Sub-pathway: L-threonine from L-aspartate
Step 1 of 5: aspartate kinase (EC 2.7.2.4). Genes: Sfri_0535 (Q088B9)
  L-aspartate + ATP = 4-phospho-L-aspartate + ADP [RHEA:23776]
Step 1 of 5: aspartate kinase (EC 2.7.2.4); homoserine dehydrogenase (EC 1.1.1.3). Genes: Sfri_3550 (Q07X87), Sfri_2906 (Q07Z19)
  L-aspartate + ATP = 4-phospho-L-aspartate + ADP [RHEA:23776]
  L-homoserine + NAD(+) = L-aspartate 4-semialdehyde + NADH + H(+) [RHEA:15757]
  L-homoserine + NADP(+) = L-aspartate 4-semialdehyde + NADPH + H(+) [RHEA:15761]
Step 2 of 5: aspartate-semialdehyde dehydrogenase (EC 1.2.1.11). Genes: asd (Sfri_1393, Q084S0)
  L-aspartate 4-semialdehyde + phosphate + NADP(+) = 4-phospho-L-aspartate + NADPH + H(+) [RHEA:24284]
Step 4 of 5: homoserine kinase (EC 2.7.1.39). Genes: thrB (Sfri_2905, Q07Z20)
  L-homoserine + ATP = O-phospho-L-homoserine + ADP + H(+) [RHEA:13985]
Step 5 of 5: threonine synthase (EC 4.2.3.1). Genes: Sfri_2904 (Q07Z21)
  O-phospho-L-homoserine + H2O = L-threonine + phosphate [RHEA:10840]

Pathway: L-threonine biosynthesis (amino-acid biosynthesis) in Shewanella frigidimarina NCIMB 400.
